Organism: Cucumis sativus L.
Source: MapMan bin assignment (PLAZA 5.0)

Genes assigned to this bin (2):
- CsaV3_1G046690
- CsaV3_6G013630

MapMan bin: RNA biosynthesis > RNA polymerase II-dependent transcription > RNA polymerase-II phosphorylation/dephosphorylation > CTDK-I protein kinase complex > T-class cyclin regulatory component
Identifier: 15.3.2.1.2
Parent bin: RNA biosynthesis > RNA polymerase II-dependent transcription > RNA polymerase-II phosphorylation/dephosphorylation > CTDK-I protein kinase complex
